Organism: Methylobacillus rhizosphaerae. Proteins placed by automatic annotation (unreviewed entries).

Sub-pathway: IMP from 5-formamido-1-(5-phospho-D-ribosyl)imidazole-4-carboxamide
Step 1 of 1: IMP cyclohydrolase (EC 3.5.4.10); phosphoribosylaminoimidazolecarboxamide formyltransferase (EC 2.1.2.3). Genes: purH (SAMN05192560_1687, A0A239A473)
  IMP + H2O = 5-formamido-1-(5-phospho-D-ribosyl)imidazole-4-carboxamide [RHEA:18445]
  (6R)-10-formyltetrahydrofolate + 5-amino-1-(5-phospho-beta-D-ribosyl)imidazole-4-carboxamide = 5-formamido-1-(5-phospho-D-ribosyl)imidazole-4-carboxamide + (6S)-5,6,7,8-tetrahydrofolate [RHEA:22192]

Sub-pathway: N(1)-(5-phospho-D-ribosyl)glycinamide from 5-phospho-alpha-D-ribose 1-diphosphate
Step 1 of 2: amidophosphoribosyltransferase (EC 2.4.2.14). Genes: purF (SAMN05192560_0611, A0A238YIZ9)
  5-phospho-beta-D-ribosylamine + L-glutamate + diphosphate = 5-phospho-alpha-D-ribose 1-diphosphate + L-glutamine + H2O [RHEA:14905]
Step 2 of 2: phosphoribosylamine--glycine ligase (EC 6.3.4.13). Genes: purD (SAMN05192560_1688, A0A239A5U8)
  5-phospho-beta-D-ribosylamine + glycine + ATP = N(1)-(5-phospho-beta-D-ribosyl)glycinamide + ADP + phosphate + H(+) [RHEA:17453]

Sub-pathway: N(2)-formyl-N(1)-(5-phospho-D-ribosyl)glycinamide from N(1)-(5-phospho-D-ribosyl)glycinamide (formate route)
Step 1 of 1: phosphoribosylglycinamide formyltransferase 2 (EC 6.3.1.21). Genes: purT (SAMN05192560_2156, A0A239AWX4)
  N(1)-(5-phospho-beta-D-ribosyl)glycinamide + formate + ATP = N(2)-formyl-N(1)-(5-phospho-beta-D-ribosyl)glycinamide + ADP + phosphate + H(+) [RHEA:24829]

Sub-pathway: 5-amino-1-(5-phospho-D-ribosyl)imidazole from N(2)-formyl-N(1)-(5-phospho-D-ribosyl)glycinamide
Step 1 of 2: phosphoribosylformylglycinamidine synthase (EC 6.3.5.3). Genes: purL (SAMN05192560_0930, A0A238YZ83)
  N(2)-formyl-N(1)-(5-phospho-beta-D-ribosyl)glycinamide + L-glutamine + ATP + H2O = 2-formamido-N(1)-(5-O-phospho-beta-D-ribosyl)acetamidine + L-glutamate + ADP + phosphate + H(+) [RHEA:17129]
Step 2 of 2: phosphoribosylformylglycinamidine cyclo-ligase (EC 6.3.3.1). Genes: purM (SAMN05192560_1074, A0A238Z7L6)
  2-formamido-N(1)-(5-O-phospho-beta-D-ribosyl)acetamidine + ATP = 5-amino-1-(5-phospho-beta-D-ribosyl)imidazole + ADP + phosphate + H(+) [RHEA:23032]

Sub-pathway: 5-amino-1-(5-phospho-D-ribosyl)imidazole-4-carboxylate from 5-amino-1-(5-phospho-D-ribosyl)imidazole (N5-CAIR route)
Step 1 of 2: 5-(carboxyamino)imidazole ribonucleotide synthase (EC 6.3.4.18). Genes: purK (SAMN05192560_0351, A0A238Y1R9)
  5-amino-1-(5-phospho-beta-D-ribosyl)imidazole + hydrogencarbonate + ATP = 5-carboxyamino-1-(5-phospho-D-ribosyl)imidazole + ADP + phosphate + 2 H(+) [RHEA:19317]
Step 2 of 2: 5-(carboxyamino)imidazole ribonucleotide mutase (EC 5.4.99.18). Genes: purE (SAMN05192560_0350, A0A238Y0N4)
  5-carboxyamino-1-(5-phospho-D-ribosyl)imidazole + H(+) = 5-amino-1-(5-phospho-D-ribosyl)imidazole-4-carboxylate [RHEA:13193]

Sub-pathway: 5-amino-1-(5-phospho-D-ribosyl)imidazole-4-carboxamide from 5-amino-1-(5-phospho-D-ribosyl)imidazole-4-carboxylate
Step 1 of 2: phosphoribosylaminoimidazolesuccinocarboxamide synthase (EC 6.3.2.6). Genes: purC (SAMN05192560_0326, A0A238Y139)
  5-amino-1-(5-phospho-D-ribosyl)imidazole-4-carboxylate + L-aspartate + ATP = (2S)-2-[5-amino-1-(5-phospho-beta-D-ribosyl)imidazole-4-carboxamido]succinate + ADP + phosphate + 2 H(+) [RHEA:22628]
Step 2 of 2: adenylosuccinate lyase (EC 4.3.2.2). Genes: SAMN05192560_0495 (A0A238YCF6)
  N(6)-(1,2-dicarboxyethyl)-AMP = fumarate + AMP [RHEA:16853]
  (2S)-2-[5-amino-1-(5-phospho-beta-D-ribosyl)imidazole-4-carboxamido]succinate = 5-amino-1-(5-phospho-beta-D-ribosyl)imidazole-4-carboxamide + fumarate [RHEA:23920]

Sub-pathway: formate from 10-formyl-5,6,7,8-tetrahydrofolate
Step 1 of 1: formyltetrahydrofolate deformylase (EC 3.5.1.10). Genes: purU (SAMN05192560_0172, A0A238XUA3)
  (6R)-10-formyltetrahydrofolate + H2O = (6S)-5,6,7,8-tetrahydrofolate + formate + H(+) [RHEA:19833]

Pathway: IMP biosynthesis via de novo pathway (purine metabolism) in Methylobacillus rhizosphaerae.
